Glycerolipid metabolism in Cellulomonas gilvus ATCC 13127
Subsystem of EMBL GEMs Cellulomonas gilvus ATCC 13127, a genome-scale metabolic model of Cellulomonas gilvus ATCC 13127. It holds 3 reactions and 4 genes.
The model file names no subsystems; reactions are grouped by the subsystem or pathway that their identifiers have in BiGG, VMH, KEGG or MetaCyc, so a group may be only a fragment of its pathway.

1. Alcohol dehydrogenase  glycerol  NADP (ALCD19y), EC 1.1.1.72
   D-Glyceraldehyde + H+ + NADPH -> Glycerol + NADP+  (cytosol)
   Genes: WP_013883876.1 or WP_041574070.1

2. Dihydroxyacetone kinase (DHAK), EC 2.7.1.29
   ATP + Dihydroxyacetone -> ADP + Dihydroxyacetone phosphate + H+  (cytosol)
   Genes: WP_013882337.1

3. D-Glyceraldehyde dehydrogenase (GLYALDDr), EC 1.2.1.3
   D-Glyceraldehyde + H2O + NAD+ -> (R)-Glycerate + 2 H+ + NADH  (cytosol)
   Genes: WP_013885082.1

Genes: WP_013883876.1, WP_041574070.1, WP_013882337.1, WP_013885082.1